CTP biosynthesis via de novo pathway in Aquabacterium soli

Class: Pyrimidine metabolism. Proteins placed by automatic annotation (unreviewed entries).

Sub-pathway: UDP from UMP (UMPK route)
Step 1 of 1: UMP kinase (EC 2.7.4.22). Genes: pyrH (EIP75_15290, A0A3R8S6M5)
  UMP + ATP = UDP + ADP [RHEA:24400]

Sub-pathway: CTP from UDP
Step 2 of 2: CTP synthase (glutamine hydrolyzing) (EC 6.3.4.2). Genes: pyrG (EIP75_04195, A0A3R8T3N6)
  UTP + L-glutamine + ATP + H2O = CTP + L-glutamate + ADP + phosphate + 2 H(+) [RHEA:26426]
  UTP + NH4(+) + ATP = CTP + ADP + phosphate + 2 H(+) [RHEA:16597]
  L-glutamine + H2O = L-glutamate + NH4(+) [RHEA:15889]
